A KEGG organism pathway
Organism: Globicephala melas (long-finned pilot whale) (Eukaryotes > Animals > Mammals > Artiodactyla)
The steps and any description are KEGG's general ones. This genome's genes are matched to them by orthology.

[Interactions and regulation (reference wiring, genes placed by orthology)]
* TGFB1/TGFB2/TGFB3 activates the complex of TGFBR1 + TGFBR2.
* TGFBR1 activates SMAD3 by phosphorylation.
* SMAD3 changes state to SMAD3.
* SMAD3 induces expression of CDKN1A.
* MAPK9/MAPK10/MAPK8 activates SMAD3 by phosphorylation.
* SMAD3 induces expression of MYC.
* EGR2 induces expression of FASLG.
* EGR2 binds CREBBP/EP300.
* NFKB1 inhibits NFKB1/RELA.
* NFKB1/RELA induces expression of BCL2.
* NFKB1/RELA dissociates from NFKBIA.
* FASLG activates FAS.
* FAS activates FADD.
* FADD activates the complex of CASP8 + CASP10.
* The complex of CASP8 + CASP10 activates BID and CASP3.
* PIK3CA group (PIK3CA, PIK3CB, PIK3CD, PIK3R1, PIK3R3, PIK3R2) indirectly activates AKT3/AKT2/AKT1 by phosphorylation.
* AKT3/AKT2/AKT1 activates CHUK/IKBKB/IKBKG by phosphorylation.
* AKT3/AKT2/AKT1 inhibits BAD by phosphorylation.
* CHUK/IKBKB/IKBKG activates NFKBIA.
* TP53 induces expression of BAX, FAS and CDKN1A.
* CDKN1A inhibits the complex of CCNE2/CCNE1 + CDK2 and the complex of CDK2 + CCNA2/CCNA1.
* The complex of CCNE2/CCNE1 + CDK2 activates RB1.
* RB1 dissociates from E2F1/E2F2/E2F3.
* BCL2 inhibits BAX.
* APAF1 activates CASP9.
* APAF1 binds 115844869 [CYC].
* CASP9 activates CASP3.
* ATP6AP1 binds PRKCA/PRKCB/PRKCG.
* CCNE2/CCNE1 dissociates from RB1.
* JAK1 group (JAK1, JAK3, TYK2, 115863861 [JAK2]) activates STAT1 group (STAT1, STAT2, STAT4, STAT6, 115843677 [STAT5A], 115843775 [STAT5B]) and STAT3 by phosphorylation.
* MAPK9/MAPK10/MAPK8 activates JUN and SMAD4.
* NFATC1 group (NFATC1, NFATC2, NFATC3, NFATC4) induces expression of TNF.
* Calcium cation activates PTK2B.
* PTK2B activates SRC.
* SRC activates GRB2.
* GRB2 activates SOS2/SOS1/115853210 [SOS].
* SOS2/SOS1/115853210 [SOS] activates HRAS/KRAS/NRAS.
* HRAS/KRAS/NRAS activates ARAF/BRAF/RAF1 and MAP3K1.
* ARAF/BRAF/RAF1 activates MAP2K1/MAP2K2 by phosphorylation.
* MAP2K1/MAP2K2 activates MAPK1/MAPK3 by phosphorylation.
* MAPK1/MAPK3 indirectly activates CREB1 group (CREB1, CREB3L4, CREB3L2, CREB3L1, CREB3L3, CREB3, ATF2, ATF4, CREB5, ATF6B) by phosphorylation.
* PRKCA/PRKCB/PRKCG activates ARAF/BRAF/RAF1.
* NFKBIA dissociates from NFKB1/RELA.
* The complex of CREB1 group + ATF2 induces expression of CXCL8 and PCNA/115861929 [PCNA].
* TLR2 activates the complex of MYD88 + TIRAP.
* The complex of MYD88 + TIRAP activates the complex of IRAK1 + IRAK4.
* The complex of IRAK1 + IRAK4 activates TIRAP.
* NFKB1/RELA induces expression of TNF and IL6.
* IRAK4 activates TLR4 and TRAF6.
* TLR4 activates TICAM2.
* TICAM2 activates TICAM1.
* TICAM1 activates TRAF3.
* TRAF3 activates TBK1.
* TRAF6 activates TAB1.
* TLR3 activates TICAM1.
* MAP3K7 activates CHUK/IKBKB/IKBKG, MAP2K1/MAP2K2, MAP2K3/MAP2K6 and MAP2K4/MAP2K7 by phosphorylation.
* CHUK/IKBKB/IKBKG phosphorylates NFKBIA.
* MAP2K3/MAP2K6 activates MAPK11 group (MAPK11, MAPK12, MAPK13, MAPK14) by phosphorylation.
* MAPK11 group activates MAPK9 group (MAPK9, MAPK10, MAPK8, JUN).
* MAP2K1/MAP2K2 activates MAPK11 group and MAPK9/MAPK10/MAPK8 by phosphorylation.
* MAPK9/MAPK10/MAPK8 activates SRC.
* MAPK9/MAPK10/MAPK8 activates MAPK9 group by phosphorylation.
* 115839003 [IFNA]/132597485 [IFNA]/132597487 [IFNA] activates IFNAR1.
* IFNAR1 indirectly activates the complex of STAT1 + STAT2 by phosphorylation.
* The complex of STAT1 + STAT2 induces expression of MYD88.
* The complex of TBK1 + IKBKE activates IRF3/IRF7 by phosphorylation.
* IRF3/IRF7 induces expression of 115839003 [IFNA]/132597485 [IFNA]/132597487 [IFNA] and IFNB1.

[Genes]
* PIK3CA (115856680): (RefSeq) phosphatidylinositol 4,5-bisphosphate 3-kinase catalytic subunit alpha isoform [K00922; EC 2.7.1.153]
* PIK3CB (115862047): (RefSeq) phosphatidylinositol 4,5-bisphosphate 3-kinase catalytic subunit beta isoform isoform X1 [K00922; EC 2.7.1.153]
* PIK3CD (115864996): (RefSeq) phosphatidylinositol 4,5-bisphosphate 3-kinase catalytic subunit delta isoform isoform X1 [K00922; EC 2.7.1.153]
* APAF1 (115852978): apoptotic protease-activating factor [K02084]
* BAD (115840597): Bcl-2-antagonist of cell death [K02158]
* BAX (115862184): apoptosis regulator BAX [K02159]
* BCL2 (115859314): apoptosis regulator Bcl-2 [K02161]
* CASP3 (115839337): caspase 3 [K02187; EC 3.4.22.56]
* CDK2 (115858619): cyclin-dependent kinase 2 [K02206; EC 2.7.11.22]
* FADD (115840406): FAS-associated death domain protein [K02373]
* NFKB1 (115846416): nuclear factor NF-kappa-B p105 subunit [K02580]
* PIK3R1 (115846155): (RefSeq) phosphatidylinositol 3-kinase regulatory subunit alpha isoform X1 [K02649]
* PIK3R3 (115860360): (RefSeq) phosphatidylinositol 3-kinase regulatory subunit gamma isoform X1 [K02649]
* PIK3R2 (115865378): (RefSeq) phosphatidylinositol 3-kinase regulatory subunit beta isoform X1 [K02649]
* PRKCA (115842743): (RefSeq) protein kinase C alpha type [K02677; EC 2.7.11.13]
* HRAS (115849552): (RefSeq) GTPase HRas isoform X1 [K02833]
* SOS2 (115852266): son of sevenless [K03099]
* 115853210: son of sevenless [K03099]
* SOS1 (115854101): son of sevenless [K03099]
* TNF (115849411): (RefSeq) tumor necrosis factor [K03156]
* TRAF3 (115867205): TNF receptor-associated factor 3 [K03174]
* TRAF6 (115857534): (RefSeq) TNF receptor-associated factor 6 isoform X1 [K03175; EC 2.3.2.27]
* ATP6AP1 (115849949): V-type H+-transporting ATPase S1 subunit [K03662]
* GRB2 (115842619): (RefSeq) growth factor receptor-bound protein 2 isoform X1 [K04364]
* BRAF (115851757): B-Raf proto-oncogene serine/threonine-protein kinase [K04365; EC 2.7.11.1]
* RAF1 (115844121): RAF proto-oncogene serine/threonine-protein kinase [K04366; EC 2.7.11.1]
* MAP2K1 (115862891): mitogen-activated protein kinase kinase 1 [K04368; EC 2.7.12.2]
* MAP2K2 (115865036): mitogen-activated protein kinase kinase 2 [K04369; EC 2.7.12.2]
* MAPK1 (115841907): mitogen-activated protein kinase 1/3 [K04371; EC 2.7.11.24]
* MAPK3 (115861165): mitogen-activated protein kinase 1/3 [K04371; EC 2.7.11.24]
* ATF4 (115852776): cyclic AMP-dependent transcription factor ATF-4 [K04374]
* ELK1 (115850160): ETS domain-containing protein Elk-1 [K04375]
* MYC (115863233): Myc proto-oncogene protein [K04377]
* FOS (115839720): (RefSeq) protein c-Fos [K04379]
* TGFBR2 (115838844): TGF-beta receptor type-2 [K04388; EC 2.7.11.30]
* FASLG (115863129): tumor necrosis factor ligand superfamily member 6 [K04389]
* FAS (115857754): tumor necrosis factor receptor superfamily member 6 [K04390]
* CASP8 (115852188): caspase 8 [K04398; EC 3.4.22.61]
* CASP9 (115864256): caspase 9 [K04399; EC 3.4.22.62]
* CASP10 (115852276): caspase 10 [K04400; EC 3.4.22.63]
* TAB1 (115852779): TAK1-binding protein 1 [K04403]
* TAB2 (115851342): TAK1-binding protein 2 [K04404]
* MAP3K1 (115845528): mitogen-activated protein kinase kinase kinase 1 [K04416; EC 2.7.11.25]
* MAP3K7 (115854857): mitogen-activated protein kinase kinase kinase 7 [K04427; EC 2.7.11.25]
* MAP2K4 (115855808): mitogen-activated protein kinase kinase 4 [K04430; EC 2.7.12.2]
* MAP2K7 (115865138): mitogen-activated protein kinase kinase 7 [K04431; EC 2.7.12.2]
* MAP2K3 (115855723): mitogen-activated protein kinase kinase 3 [K04432; EC 2.7.12.2]
* MAP2K6 (115842766): mitogen-activated protein kinase kinase 6 [K04433; EC 2.7.12.2]
* MAPK9 (115846189): mitogen-activated protein kinase 8/9/10 (c-Jun N-terminal kinase) [K04440; EC 2.7.11.24]
* MAPK10 (115847309): mitogen-activated protein kinase 8/9/10 (c-Jun N-terminal kinase) [K04440; EC 2.7.11.24]
* MAPK8 (115847633): mitogen-activated protein kinase 8/9/10 (c-Jun N-terminal kinase) [K04440; EC 2.7.11.24]
* MAPK11 (115852631): p38 MAP kinase [K04441; EC 2.7.11.24]
* MAPK12 (115852632): p38 MAP kinase [K04441; EC 2.7.11.24]
* MAPK13 (115860778): p38 MAP kinase [K04441; EC 2.7.11.24]
* MAPK14 (115860779): p38 MAP kinase [K04441; EC 2.7.11.24]
* NFATC1 (115859354): nuclear factor of activated T-cells, cytoplasmic 1 [K04446]
* 115863861: Janus kinase 2 [K04447; EC 2.7.10.2]
* JUN (115860470): transcription factor AP-1 [K04448]
* ATF2 (115849812): cyclic AMP-dependent transcription factor ATF-2 [K04450]
* TP53 (115855875): tumor protein p53 [K04451]
* AKT3 (115859512): RAC serine/threonine-protein kinase [K04456; EC 2.7.11.1]
* AKT2 (115862431): RAC serine/threonine-protein kinase [K04456; EC 2.7.11.1]
* AKT1 (115867161): RAC serine/threonine-protein kinase [K04456; EC 2.7.11.1]
* CHUK (115857890): inhibitor of nuclear factor kappa-B kinase subunit alpha [K04467; EC 2.7.11.10]
* CREBBP (115848108): E1A/CREB-binding protein [K04498; EC 2.3.1.48]
* EP300 (115852753): E1A/CREB-binding protein [K04498; EC 2.3.1.48]
* SMAD4 (115859257): mothers against decapentaplegic homolog 4 [K04501]
* TGFBR1 (115838688): TGF-beta receptor type-1 [K04674; EC 2.7.11.30]
* STAT3 (115843678): signal transducer and activator of transcription 3 [K04692]
* BID (115841122): BH3 interacting domain death agonist [K04726]
* MYD88 (115838903): myeloid differentiation primary response protein MyD88 [K04729]
* IRAK1 (115849301): interleukin-1 receptor-associated kinase 1 [K04730; EC 2.7.11.1]
* IRAK4 (115841424): interleukin-1 receptor-associated kinase 4 [K04733; EC 2.7.11.1]
* NFKBIA (115852219): (RefSeq) NF-kappa-B inhibitor alpha [K04734]
* RELA (115840531): transcription factor p65 [K04735]
* PCNA (115861621): proliferating cell nuclear antigen [K04802]
* 115861929: proliferating cell nuclear antigen [K04802]
* IFNAR1 (115865777): interferon receptor 1 [K05130]
* TLR3 (115839527): toll-like receptor 3 [K05401]
* TIRAP (115844095): toll-interleukin 1 receptor (TIR) domain-containing adaptor protein [K05403]
* IL6 (115853602): interleukin 6 [K05405]
* TICAM2 (115860234): TRIF-related adaptor molecule [K05409]
* TBK1 (115858506): (RefSeq) serine/threonine-protein kinase TBK1 [K05410; EC 2.7.11.10]
* IRF3 (115849073): (RefSeq) interferon regulatory factor 3 isoform X1 [K05411]
* 115839003: interferon alpha-1 [K05414]
* 132597485: interferon alpha-4-like [K05414]
* 132597487: interferon alpha-1-like [K05414]
* IFNB1 (115844022): interferon beta [K05415]
* SRC (115839255): (RefSeq) proto-oncogene tyrosine-protein kinase Src isoform X3 [K05704; EC 2.7.10.2]
* TICAM1 (115865059): toll-like receptor adapter molecule 1 [K05842]
* CREB1 (115851483): cyclic AMP-responsive element-binding protein 1 [K05870]
* PTK2B (115864923): focal adhesion kinase 2 [K05871; EC 2.7.10.2]
* HSPG2 (115863115): basement membrane-specific heparan sulfate proteoglycan core protein [K06255]
* RB1 (115866627): retinoblastoma-associated protein [K06618]
* E2F3 (115866097): transcription factor E2F3 [K06620]
* CDKN1A (115860762): cyclin-dependent kinase inhibitor 1A [K06625]
* CCNE2 (115856548): G1/S-specific cyclin-E1 [K06626]
* CCNE1 (115862540): G1/S-specific cyclin-E1 [K06626]
* CCNA2 (115857154): cyclin-A [K06627]
* CCNA1 (115866708): cyclin-A [K06627]
* IKBKB (115840814): inhibitor of nuclear factor kappa-B kinase subunit beta [K07209; EC 2.7.11.10]
* IKBKG (115850280): inhibitor of nuclear factor kappa-B kinase subunit gamma [K07210]
* IKBKE (115861762): inhibitor of nuclear factor kappa-B kinase subunit epsilon [K07211; EC 2.7.11.10]
* KRAS (115839163): (RefSeq) GTPase KRas isoform X2 [K07827]
* NRAS (115859783): (RefSeq) GTPase NRas [K07828]
* 115844869: cytochrome c-like [K08738]
* ARAF (115848988): A-Raf proto-oncogene serine/threonine-protein kinase [K08845; EC 2.7.11.1]
* CREB5 (115853780): cyclic AMP-responsive element-binding protein 5 [K09047]
* CREB3L4 (115844587): cyclic AMP-responsive element-binding protein 3 [K09048]
* CREB3L2 (115851727): cyclic AMP-responsive element-binding protein 3 [K09048]
* CREB3L1 (115857496): cyclic AMP-responsive element-binding protein 3 [K09048]
* CREB3L3 (115865034): cyclic AMP-responsive element-binding protein 3 [K09048]
* CREB3 (115867833): cyclic AMP-responsive element-binding protein 3 [K09048]
* ATF6B (115849419): cyclic AMP-dependent transcription factor ATF-6 beta [K09049]
* E2F2 (115862873): transcription factor E2F2 [K09389]
* IRF7 (115849550): interferon regulatory factor 7 [K09447]
* CXCL8 (115864315): (RefSeq) interleukin-8 [K10030]
* DDB2 (115857474): DNA damage-binding protein 2 [K10140]
* TLR2 (115864496): (RefSeq) toll-like receptor 2 [K10159]
* TLR4 (115854536): (RefSeq) toll-like receptor 4 isoform X1 [K10160]
* DDB1 (115840671): DNA damage-binding protein 1 [K10610]
* JAK1 (115858221): Janus kinase 1 [K11217; EC 2.7.10.2]
* JAK3 (115865389): Janus kinase 3 [K11218; EC 2.7.10.2]
* TYK2 (115865188): non-receptor tyrosine-protein kinase TYK2 [K11219; EC 2.7.10.2]
* STAT1 (115847682): signal transducer and activator of transcription 1 [K11220]
* STAT2 (115858596): signal transducer and activator of transcription 2 [K11221]
* STAT4 (115847669): signal transducer and activator of transcription 4 [K11222]
* 115843677: signal transducer and activator of transcription 5A [K11223]
* 115843775: signal transducer and activator of transcription 5B [K11224]
* STAT6 (115858569): signal transducer and activator of transcription 6 [K11225]
* DDX3X (115841187): ATP-dependent RNA helicase DDX3X [K11594; EC 5.6.2.7]
* 115849623: ATP-dependent RNA helicase DDX3X [K11594; EC 5.6.2.7]
* EGR2 (115847934): early growth response protein 2 [K12496]
* RIGI (115840163): ATP-dependent RNA helicase DDX58 [K12646; EC 5.6.2.6]
* IFIH1 (115851011): interferon-induced helicase C domain-containing protein 1 [K12647; EC 5.6.2.6]
* TGFB1 (115862401): (RefSeq) transforming growth factor beta-1 proprotein isoform X1 [K13375]
* TGFB2 (115859415): (RefSeq) transforming growth factor beta-2 proprotein isoform X1 [K13376]
* TGFB3 (115839726): transforming growth factor beta-3 [K13377]
* SLC10A1 (115852454): solute carrier family 10 (sodium/bile acid cotransporter), member 1 [K14341]
* VDAC3 (115840865): voltage-dependent anion channel protein 3 [K15041]
* YWHAB (115845541): 14-3-3 protein beta/theta/zeta [K16197]
* YWHAQ (115846044): 14-3-3 protein beta/theta/zeta [K16197]
* YWHAZ (115856610): 14-3-3 protein beta/theta/zeta [K16197]
* NFATC2 (115843233): nuclear factor of activated T-cells, cytoplasmic 2 [K17332]
* NFATC3 (115856910): nuclear factor of activated T-cells, cytoplasmic 3 [K17333]
* NFATC4 (115852166): nuclear factor of activated T-cells, cytoplasmic 4 [K17334]
* E2F1 (115839325): transcription factor E2F1 [K17454]
* PRKCB (115861107): classical protein kinase C beta type [K19662; EC 2.7.11.13]
* PRKCG (115847731): classical protein kinase C gamma type [K19663; EC 2.7.11.13]
* SMAD3 (115862878): mothers against decapentaplegic homolog 3 [K23605]

Name of this pathway: Hepatitis B - Globicephala melas (long-finned pilot whale)
KEGG pathway gmf05161
Class: Human Diseases > Infectious disease: viral
